Pentose phosphate pathway in Janibacter hoylei PVAS-1

Class: Carbohydrate degradation. Proteins placed by automatic annotation (unreviewed entries).

Sub-pathway: D-glyceraldehyde 3-phosphate and beta-D-fructose 6-phosphate from D-ribose 5-phosphate and D-xylulose 5-phosphate (non-oxidative stage)
Step 2 of 3: transaldolase (EC 2.2.1.2). Genes: tal (CWN80_06960, A0A444B638)
  D-sedoheptulose 7-phosphate + D-glyceraldehyde 3-phosphate = D-erythrose 4-phosphate + beta-D-fructose 6-phosphate [RHEA:17053]

Sub-pathway: D-ribulose 5-phosphate from D-glucose 6-phosphate (oxidative stage)
Step 1 of 3: glucose-6-phosphate dehydrogenase (NADP(+)) (EC 1.1.1.49); glucose-6-phosphate dehydrogenase [NAD(P)(+)] (EC 1.1.1.363). Genes: zwf (CWN80_06950, K1DXB4)
  D-glucose 6-phosphate + NADP(+) = 6-phospho-D-glucono-1,5-lactone + NADPH + H(+) [RHEA:15841]
Step 2 of 3: 6-phosphogluconolactonase (EC 3.1.1.31). Genes: pgl (CWN80_06940, K1E1X8)
  6-phospho-D-glucono-1,5-lactone + H2O = 6-phospho-D-gluconate + H(+) [RHEA:12556]
